MapMan bin: Solute transport > carrier-mediated transport > DMT superfamily
Species: Micromonas commoda
Database: MapMan bin assignment (PLAZA 5.0)
Identifier: 24.2.1
Parent bin: Solute transport > carrier-mediated transport
Child terms with annotated genes: Solute transport > carrier-mediated transport > DMT superfamily > NST-TPT group (28); Solute transport > carrier-mediated transport > DMT superfamily > solute transporter (NIPA) (2); Solute transport > carrier-mediated transport > DMT superfamily > solute transporter (UmamiT) (3); Solute transport > carrier-mediated transport > DMT superfamily > solute transporter (TPPT) (2)

Solute transport > carrier-mediated transport > DMT superfamily > NST-TPT group (28):
- MCO05G725
- MCO03G381
- MCO09G653
- MCO05G689
- MCO09G133
- MCO09G150
- MCO11G271
- MCO17G058
- MCO02G219
- MCO11G786
- MCO02G038
- MCO04G422
- MCO11G498
- MCO10G012
- MCO16G364
- MCO13G573
- MCO15G662
- MCO15G643
- MCO03G101
- MCO04G058
- MCO14G199
- MCO05G036
- MCO04G404
- MCO10G351
- MCO13G512
- MCO07G625
- MCO09G559
- MCO11G920

Solute transport > carrier-mediated transport > DMT superfamily > solute transporter (NIPA) (2):
MCO12G408, MCO15G570

Solute transport > carrier-mediated transport > DMT superfamily > solute transporter (UmamiT) (3):
- MCO04G303
- MCO05G185
- MCO16G393

Solute transport > carrier-mediated transport > DMT superfamily > solute transporter (TPPT) (2):
MCO05G003, MCO11G056
